# RNA biosynthesis > RNA polymerase II-dependent transcription > transcription initiation

Organism: Beta vulgaris
Source: MapMan bin assignment (PLAZA 5.0)

RNA biosynthesis > RNA polymerase II-dependent transcription > transcription initiation > TFIIa basal transcription factor heterodimer (3):
EL10Ac9g20840 EL10Ac8g20405 EL10Ac7g16069

RNA biosynthesis > RNA polymerase II-dependent transcription > transcription initiation > basal transcription factor (TFIIb) (2):
EL10Ac3g07112, EL10Ac4g10213

RNA biosynthesis > RNA polymerase II-dependent transcription > transcription initiation > TFIIe basal transcription factor heterodimer (3):
EL10Ac7g16147, EL10Ac2g04540, EL10Ac4g09232

RNA biosynthesis > RNA polymerase II-dependent transcription > transcription initiation > TFIIf basal transcription factor heterodimer (3):
EL10Ac1g00569, EL10Ac2g03587, EL10Ac8g20176

RNA biosynthesis > RNA polymerase II-dependent transcription > transcription initiation > TFIIh basal transcription factor complex (10):
EL10Ac9g22878, EL10Ac1g01047, EL10Ac5g11508, EL10Ac8g20363, EL10Ac5g12329, EL10Ac6g13926, EL10Ac8g18914, EL10Ac5g12531, EL10Ac7g17105, EL10Ac5g12347

RNA biosynthesis > RNA polymerase II-dependent transcription > transcription initiation > TATA box-binding protein (TBP) regulation (3):
EL10Ac2g02715, EL10Ac2g03673, EL10Ac4g10060

RNA biosynthesis > RNA polymerase II-dependent transcription > transcription initiation > SNAP snRNA transcription factor complex (2):
EL10Ac8g18718 EL10Ac3g07399

Identifier: 15.3.3
Parent bin: RNA biosynthesis > RNA polymerase II-dependent transcription
Child terms with annotated genes: RNA biosynthesis > RNA polymerase II-dependent transcription > transcription initiation > TFIIa basal transcription factor heterodimer (3); RNA biosynthesis > RNA polymerase II-dependent transcription > transcription initiation > basal transcription factor (TFIIb) (2); RNA biosynthesis > RNA polymerase II-dependent transcription > transcription initiation > TFIIe basal transcription factor heterodimer (3); RNA biosynthesis > RNA polymerase II-dependent transcription > transcription initiation > TFIIf basal transcription factor heterodimer (3); RNA biosynthesis > RNA polymerase II-dependent transcription > transcription initiation > TFIIh basal transcription factor complex (10); RNA biosynthesis > RNA polymerase II-dependent transcription > transcription initiation > TATA box-binding protein (TBP) regulation (3); RNA biosynthesis > RNA polymerase II-dependent transcription > transcription initiation > SNAP snRNA transcription factor complex (2)
